Fatty acid biosynthesis - Iamia majanohamensis
KEGG pathway ima00061
Organism: Iamia majanohamensis (Prokaryotes > Bacteria > Actinomycetota > Iamia)
Projected from a reference pathway through KEGG orthologs, so not all of it need apply to this organism.
Class: Metabolism > Lipid metabolism

Reactions:
Acetyl-[acyl-carrier protein] + Malonyl-[acyl-carrier protein] => Acetoacetyl-[acp]. Acetyl-[acyl-carrier protein] + Malonyl-[acyl-carrier protein] <=> Acetoacetyl-[acp] + CO2 + Acyl-carrier protein (R04355, EC 2.3.1.179). Catalysed by 3-oxoacyl-[acyl-carrier-protein] synthase II: PO878_01225, PO878_01230, PO878_06455.
Acetoacetyl-[acp] <=> (3R)-3-Hydroxybutanoyl-[acyl-carrier protein]. (3R)-3-Hydroxybutanoyl-[acyl-carrier protein] + NADP+ <=> Acetoacetyl-[acp] + NADPH + H+ (R04533, EC 1.1.1.100). Catalysed by 3-oxoacyl-[acyl-carrier protein] reductase: PO878_01210, PO878_01215, PO878_06415, fabG (PO878_06465).
(3R)-3-Hydroxybutanoyl-[acyl-carrier protein] <=> But-2-enoyl-[acyl-carrier protein]. (3R)-3-Hydroxybutanoyl-[acyl-carrier protein] <=> But-2-enoyl-[acyl-carrier protein] + H2O (R04428, EC 4.2.1.59). Catalysed by 3-hydroxyacyl-[acyl-carrier-protein] dehydratase: fabZ (PO878_06485).
Butyryl-[acp] + Malonyl-[acyl-carrier protein] => 3-Oxohexanoyl-[acp]. Butyryl-[acp] + Malonyl-[acyl-carrier protein] <=> 3-Oxohexanoyl-[acp] + CO2 + Acyl-carrier protein (R04952, EC 2.3.1.179). Catalysed by 3-oxoacyl-[acyl-carrier-protein] synthase II: PO878_01225, PO878_01230, PO878_06455.
3-Oxohexanoyl-[acp] <=> (3R)-3-Hydroxyhexanoyl-[acyl-carrier protein]. (3R)-3-Hydroxyhexanoyl-[acyl-carrier protein] + NADP+ <=> 3-Oxohexanoyl-[acp] + NADPH + H+ (R04953, EC 1.1.1.100). Catalysed by 3-oxoacyl-[acyl-carrier protein] reductase: PO878_01210, PO878_01215, PO878_06415, fabG.
(3R)-3-Hydroxyhexanoyl-[acyl-carrier protein] <=> trans-Hex-2-enoyl-[acp]. (3R)-3-Hydroxyhexanoyl-[acyl-carrier protein] <=> trans-Hex-2-enoyl-[acp] + H2O (R04954, EC 4.2.1.59). Catalysed by 3-hydroxyacyl-[acyl-carrier-protein] dehydratase: fabZ.
Hexanoyl-[acp] + Malonyl-[acyl-carrier protein] => 3-Oxooctanoyl-[acp]. Hexanoyl-[acp] + Malonyl-[acyl-carrier protein] <=> 3-Oxooctanoyl-[acp] + CO2 + Acyl-carrier protein (R04957, EC 2.3.1.179). Catalysed by 3-oxoacyl-[acyl-carrier-protein] synthase II: PO878_01225, PO878_01230, PO878_06455.
3-Oxooctanoyl-[acp] <=> (3R)-3-Hydroxyoctanoyl-[acyl-carrier protein]. (3R)-3-Hydroxyoctanoyl-[acyl-carrier protein] + NADP+ <=> 3-Oxooctanoyl-[acp] + NADPH + H+ (R04536, EC 1.1.1.100). Catalysed by 3-oxoacyl-[acyl-carrier protein] reductase: PO878_01210, PO878_01215, PO878_06415, fabG.
(3R)-3-Hydroxyoctanoyl-[acyl-carrier protein] <=> trans-Oct-2-enoyl-[acp]. (3R)-3-Hydroxyoctanoyl-[acyl-carrier protein] <=> trans-Oct-2-enoyl-[acp] + H2O (R04537, EC 4.2.1.59). Catalysed by 3-hydroxyacyl-[acyl-carrier-protein] dehydratase: fabZ.
Octanoyl-[acp] + Malonyl-[acyl-carrier protein] => 3-Oxodecanoyl-[acp]. Octanoyl-[acp] + Malonyl-[acyl-carrier protein] <=> 3-Oxodecanoyl-[acp] + CO2 + Acyl-carrier protein (R04960, EC 2.3.1.179). Catalysed by 3-oxoacyl-[acyl-carrier-protein] synthase II: PO878_01225, PO878_01230, PO878_06455.
3-Oxodecanoyl-[acp] <=> (3R)-3-Hydroxydecanoyl-[acyl-carrier protein]. (3R)-3-Hydroxydecanoyl-[acyl-carrier protein] + NADP+ <=> 3-Oxodecanoyl-[acp] + NADPH (R04534, EC 1.1.1.100). Catalysed by 3-oxoacyl-[acyl-carrier protein] reductase: PO878_01210, PO878_01215, PO878_06415, fabG.
(3R)-3-Hydroxydecanoyl-[acyl-carrier protein] <=> trans-Dec-2-enoyl-[acp]. (3R)-3-Hydroxydecanoyl-[acyl-carrier protein] <=> trans-Dec-2-enoyl-[acp] + H2O (R04535, EC 4.2.1.59). Catalysed by 3-hydroxyacyl-[acyl-carrier-protein] dehydratase: fabZ.
Decanoyl-[acp] + Malonyl-[acyl-carrier protein] => 3-Oxododecanoyl-[acp]. Decanoyl-[acp] + Malonyl-[acyl-carrier protein] <=> 3-Oxododecanoyl-[acp] + CO2 + Acyl-carrier protein (R04963, EC 2.3.1.179). Catalysed by 3-oxoacyl-[acyl-carrier-protein] synthase II: PO878_01225, PO878_01230, PO878_06455.
3-Oxododecanoyl-[acp] <=> (3R)-3-Hydroxydodecanoyl-[acyl-carrier protein]. (3R)-3-Hydroxydodecanoyl-[acyl-carrier protein] + NADP+ <=> 3-Oxododecanoyl-[acp] + NADPH + H+ (R04964, EC 1.1.1.100). Catalysed by 3-oxoacyl-[acyl-carrier protein] reductase: PO878_01210, PO878_01215, PO878_06415, fabG.
(3R)-3-Hydroxydodecanoyl-[acyl-carrier protein] <=> trans-Dodec-2-enoyl-[acp]. (3R)-3-Hydroxydodecanoyl-[acyl-carrier protein] <=> trans-Dodec-2-enoyl-[acp] + H2O (R04965, EC 4.2.1.59). Catalysed by 3-hydroxyacyl-[acyl-carrier-protein] dehydratase: fabZ.
Dodecanoyl-[acyl-carrier protein] + Malonyl-[acyl-carrier protein] => 3-Oxotetradecanoyl-[acp]. Dodecanoyl-[acyl-carrier protein] + Malonyl-[acyl-carrier protein] <=> 3-Oxotetradecanoyl-[acp] + CO2 + Acyl-carrier protein (R04726, EC 2.3.1.179). Catalysed by 3-oxoacyl-[acyl-carrier-protein] synthase II: PO878_01225, PO878_01230, PO878_06455.
3-Oxotetradecanoyl-[acp] <=> (3R)-3-Hydroxytetradecanoyl-[acyl-carrier protein]. (3R)-3-Hydroxytetradecanoyl-[acyl-carrier protein] + NADP+ <=> 3-Oxotetradecanoyl-[acp] + NADPH + H+ (R04566, EC 1.1.1.100). Catalysed by 3-oxoacyl-[acyl-carrier protein] reductase: PO878_01210, PO878_01215, PO878_06415, fabG.
(3R)-3-Hydroxytetradecanoyl-[acyl-carrier protein] <=> trans-Tetradec-2-enoyl-[acp]. (3R)-3-Hydroxytetradecanoyl-[acyl-carrier protein] <=> trans-Tetradec-2-enoyl-[acp] + H2O (R04568, EC 4.2.1.59). Catalysed by 3-hydroxyacyl-[acyl-carrier-protein] dehydratase: fabZ.
Tetradecanoyl-[acp] + Malonyl-[acyl-carrier protein] => 3-Oxohexadecanoyl-[acp]. Tetradecanoyl-[acp] + Malonyl-[acyl-carrier protein] <=> 3-Oxohexadecanoyl-[acp] + CO2 + Acyl-carrier protein (R04968, EC 2.3.1.179). Catalysed by 3-oxoacyl-[acyl-carrier-protein] synthase II: PO878_01225, PO878_01230, PO878_06455.
3-Oxohexadecanoyl-[acp] <=> (3R)-3-Hydroxypalmitoyl-[acyl-carrier protein]. (3R)-3-Hydroxypalmitoyl-[acyl-carrier protein] + NADP+ <=> 3-Oxohexadecanoyl-[acp] + NADPH + H+ (R04543, EC 1.1.1.100). Catalysed by 3-oxoacyl-[acyl-carrier protein] reductase: PO878_01210, PO878_01215, PO878_06415, fabG.
(3R)-3-Hydroxypalmitoyl-[acyl-carrier protein] <=> trans-Hexadec-2-enoyl-[acp]. (3R)-3-Hydroxypalmitoyl-[acyl-carrier protein] <=> trans-Hexadec-2-enoyl-[acp] + H2O (R04544, EC 4.2.1.59). Catalysed by 3-hydroxyacyl-[acyl-carrier-protein] dehydratase: fabZ.
Acetyl-CoA <=> Malonyl-CoA. ATP + Acetyl-CoA + HCO3- <=> ADP + Orthophosphate + Malonyl-CoA (R00742, EC 6.4.1.2). Catalysed by acetyl-CoA/propionyl-CoA/long-chain acyl-CoA carboxylase, biotin carboxylase, biotin carboxyl carrier protein: PO878_07625.
Acetyl-CoA + Malonyl-[acyl-carrier protein] => Acetoacetyl-[acp]. Acetyl-CoA + Malonyl-[acyl-carrier protein] <=> Acetoacetyl-[acp] + CoA + CO2 (R10707, EC 2.3.1.180). Catalysed by 3-oxoacyl-[acyl-carrier-protein] synthase III: PO878_06470.
Hexadecanoic acid => Palmitoyl-CoA. ATP + Hexadecanoic acid + CoA <=> AMP + Palmitoyl-CoA + Diphosphate (R01280, EC 6.2.1.3). Catalysed by long-chain-fatty-acid---CoA ligase: PO878_16475, PO878_19885.
Acyl-[acyl-carrier protein] + Malonyl-[acyl-carrier protein] => 3-Oxoacyl-[acyl-carrier protein]. Acyl-[acyl-carrier protein] + Malonyl-[acyl-carrier protein] <=> 3-Oxoacyl-[acyl-carrier protein] + CO2 + Acyl-carrier protein (R02768, EC 2.3.1.179). Catalysed by 3-oxoacyl-[acyl-carrier-protein] synthase II: PO878_01225, PO878_01230, PO878_06455.
3-Oxoacyl-[acyl-carrier protein] <=> (3R)-3-Hydroxyacyl-[acyl-carrier protein]. (3R)-3-Hydroxyacyl-[acyl-carrier protein] + NADP+ <=> 3-Oxoacyl-[acyl-carrier protein] + NADPH + H+ (R02767, EC 1.1.1.100). Catalysed by 3-oxoacyl-[acyl-carrier protein] reductase: PO878_01210, PO878_01215, PO878_06415, fabG.
(3R)-3-Hydroxyacyl-[acyl-carrier protein] <=> trans-2,3-Dehydroacyl-[acyl-carrier protein]. (3R)-3-Hydroxyacyl-[acyl-carrier protein] <=> trans-2,3-Dehydroacyl-[acyl-carrier protein] + H2O (R10208, EC 4.2.1.59). Catalysed by 3-hydroxyacyl-[acyl-carrier-protein] dehydratase: fabZ.
Hexadecanoyl-[acp] + Malonyl-[acyl-carrier protein] => 3-Oxostearoyl-[acp]. Hexadecanoyl-[acp] + Malonyl-[acyl-carrier protein] <=> 3-Oxostearoyl-[acp] + Acyl-carrier protein + CO2 (R07762, EC 2.3.1.179). Catalysed by 3-oxoacyl-[acyl-carrier-protein] synthase II: PO878_01225, PO878_01230, PO878_06455.
3-Oxostearoyl-[acp] <=> (3R)-3-Hydroxyoctadecanoyl-[acyl-carrier protein]. 3-Oxostearoyl-[acp] + NADPH + H+ <=> (3R)-3-Hydroxyoctadecanoyl-[acyl-carrier protein] + NADP+ (R07763, EC 1.1.1.100). Catalysed by 3-oxoacyl-[acyl-carrier protein] reductase: PO878_01210, PO878_01215, PO878_06415, fabG.
(3R)-3-Hydroxyoctadecanoyl-[acyl-carrier protein] <=> (2E)-Octadecenoyl-[acp]. (3R)-3-Hydroxyoctadecanoyl-[acyl-carrier protein] <=> (2E)-Octadecenoyl-[acp] + H2O (R07764, EC 2.3.1.-, 4.2.1.-). Catalysed by 3-hydroxyacyl-[acyl-carrier-protein] dehydratase: fabZ.
Octadecanoyl-[acyl-carrier protein] => Oleoyl-[acyl-carrier protein]. Octadecanoyl-[acyl-carrier protein] + 2 Reduced ferredoxin + Oxygen + 2 H+ <=> Oleoyl-[acyl-carrier protein] + 2 Oxidized ferredoxin + 2 H2O (R03370, EC 1.14.19.2). Catalysed by acyl-[acyl-carrier protein] desaturase: PO878_21305.
Hexadecanoyl-[acp] => Hexadecenoyl-[acyl-carrier protein]. Hexadecanoyl-[acp] + 2 Reduced ferredoxin + Oxygen + 2 H+ <=> Hexadecenoyl-[acyl-carrier protein] + 2 Oxidized ferredoxin + 2 H2O (R08161, EC 1.14.19.2). Catalysed by acyl-[acyl-carrier protein] desaturase: PO878_21305.
Long-chain fatty acid => Long-chain acyl-CoA. ATP + Long-chain fatty acid + CoA <=> AMP + Diphosphate + Long-chain acyl-CoA (R00390, EC 6.2.1.3). Catalysed by long-chain-fatty-acid---CoA ligase: PO878_16475, PO878_19885.

Other genes on the map:
PO878_06460: acyl carrier protein [K02078]
PO878_06635: phosphopantetheine-binding protein [K02078]

Modules complete in this genome:
beta-Oxidation, acyl-CoA synthesis (M00086)
